Protein glycosylation in Myotis davidii

Class: Protein modification. Proteins placed by automatic annotation (unreviewed entries).

Member: alpha-1,3-mannosyl-glycoprotein 2-beta-N-acetylglucosaminyltransferase (EC 2.4.1.101). Genes: MDA_GLEAN10005509 (L5LPC9)
  N(4)-(alpha-D-Man-(1->3)-[alpha-D-Man-(1->3)-[alpha-D-Man-(1->6)]-alpha-D-Man-(1->6)]-beta-D-Man-(1->4)-beta-D-GlcNAc-(1->4)-beta-D-GlcNAc)-L-asparaginyl-[protein] (N-glucan mannose isomer 5A1,2) + UDP-N-acetyl-alpha-D-glucosamine = N(4)-{beta-D-GlcNAc-(1->2)-alpha-D-Man-(1->3)-[alpha-D-Man-(1->3)-[alpha-D-Man-(1->6)]-alpha-D-Man-(1->6)]-beta-D-Man-(1->4)-beta-D-GlcNAc-(1->4)-beta-D-GlcNAc}-L-asparaginyl-[protein] + UDP + H(+) [RHEA:11456]
Member: glycoprotein 6-alpha-L-fucosyltransferase (EC 2.4.1.68). Genes: MDA_GLEAN10010919 (L5M3W1)
  N(4)-{beta-D-GlcNAc-(1->2)-alpha-D-Man-(1->3)-[beta-D-GlcNAc-(1->2)-alpha-D-Man-(1->6)]-beta-D-Man-(1->4)-beta-D-GlcNAc-(1->4)-beta-D-GlcNAc}-L-asparaginyl-[protein] + GDP-beta-L-fucose = an N(4)-{beta-D-GlcNAc-(1->2)-alpha-D-Man-(1->3)-[beta-D-GlcNAc-(1->2)-alpha-D-Man-(1->6)]-beta-D-Man-(1->4)-beta-D-GlcNAc-(1->4)-[alpha-L-Fuc-(1->6)]-beta-D-GlcNAc}-L-asparaginyl-[protein] + GDP + H(+) [RHEA:12985]
Member: UDP-N-acetylglucosamine--dolichyl-phosphate N-acetylglucosaminephosphotransferase (EC 2.7.8.15). Genes: MDA_GLEAN10005896 (L5LAK2), MDA_GLEAN10005895 (L5LBH0)
  a di-trans,poly-cis-dolichyl phosphate + UDP-N-acetyl-alpha-D-glucosamine = an N-acetyl-alpha-D-glucosaminyl-diphospho-di-trans,poly-cis-dolichol + UMP [RHEA:13289]
Member: dolichyldiphosphatase (EC 3.6.1.43). Genes: MDA_GLEAN10019270 (L5LKH7)
  a di-trans,poly-cis-dolichyl diphosphate + H2O = a di-trans,poly-cis-dolichyl phosphate + phosphate + H(+) [RHEA:14385]
Member: xylosylprotein 4-beta-galactosyltransferase (EC 2.4.1.133). Genes: MDA_GLEAN10021198 (L5LY34)
  3-O-(beta-D-xylosyl)-L-seryl-[protein] + UDP-alpha-D-galactose = 3-O-(beta-D-galactosyl-(1->4)-beta-D-xylosyl)-L-seryl-[protein] + UDP + H(+) [RHEA:15297]
Member: alpha-1,6-mannosyl-glycoprotein 6-beta-N-acetylglucosaminyltransferase (EC 2.4.1.155). Genes: MDA_GLEAN10006922 (L5LMI5), MDA_GLEAN10013664 (L5MBL6)
  N(4)-{beta-D-GlcNAc-(1->2)-[beta-D-GlcNAc-(1->4)]-alpha-D-Man-(1->3)-[beta-D-GlcNAc-(1->2)-alpha-D-Man-(1->6)]-beta-D-Man-(1->4)-beta-D-GlcNAc-(1->4)-beta-D-GlcNAc}-L-asparaginyl-[protein] + UDP-N-acetyl-alpha-D-glucosamine = N(4)-{beta-D-GlcNAc-(1->2)-[beta-D-GlcNAc-(1->4)]-alpha-D-Man-(1->3)-[beta-D-GlcNAc-(1->2)-[beta-D-GlcNAc-(1->6)]-alpha-D-Man-(1->6)]-beta-D-Man-(1->4)-beta-D-GlcNAc-(1->4)-beta-D-GlcNAc}-L-asparaginyl-[protein] + UDP + H(+) [RHEA:16921]
Member: dolichyl-phosphate-mannose--protein mannosyltransferase (EC 2.4.1.109). Genes: MDA_GLEAN10011206 (L5MFG3)
  a di-trans,poly-cis-dolichyl beta-D-mannosyl phosphate + L-seryl-[protein] = 3-O-(alpha-D-mannosyl)-L-seryl-[protein] + a di-trans,poly-cis-dolichyl phosphate + H(+) [RHEA:17377]
  a di-trans,poly-cis-dolichyl beta-D-mannosyl phosphate + L-threonyl-[protein] = 3-O-(alpha-D-mannosyl)-L-threonyl-[protein] + a di-trans,poly-cis-dolichyl phosphate + H(+) [RHEA:53396]
Member: N-acetyllactosamine synthase (EC 2.4.1.90); beta-N-acetylglucosaminylglycopeptide beta-1,4-galactosyltransferase (EC 2.4.1.38). Genes: MDA_GLEAN10021656 (L5M983)
  N-acetyl-D-glucosamine + UDP-alpha-D-galactose = beta-D-galactosyl-(1->4)-N-acetyl-D-glucosamine + UDP + H(+) [RHEA:17745]
  an N-acetyl-beta-D-glucosaminyl derivative + UDP-alpha-D-galactose = a beta-D-galactosyl-(1->4)-N-acetyl-beta-D-glucosaminyl derivative + UDP + H(+) [RHEA:22932]
  a neolactoside IV(3)-beta-GlcNAc-nLc4Cer + UDP-alpha-D-galactose = a neolactoside nLc6Cer + UDP + H(+) [RHEA:62548]
  a beta-D-glucosylceramide + UDP-alpha-D-galactose = a beta-D-galactosyl-(1->4)-beta-D-glucosyl-(1<->1)-ceramide + UDP + H(+) [RHEA:62552]
Member: N-acetyllactosamine synthase (EC 2.4.1.90); beta-N-acetylglucosaminylglycopeptide beta-1,4-galactosyltransferase (EC 2.4.1.38). Genes: MDA_GLEAN10014379 (L5M0C0), MDA_GLEAN10002704 (L5MD98)
  N-acetyl-D-glucosamine + UDP-alpha-D-galactose = beta-D-galactosyl-(1->4)-N-acetyl-D-glucosamine + UDP + H(+) [RHEA:17745]
  an N-acetyl-beta-D-glucosaminyl derivative + UDP-alpha-D-galactose = a beta-D-galactosyl-(1->4)-N-acetyl-beta-D-glucosaminyl derivative + UDP + H(+) [RHEA:22932]
  a beta-D-glucosylceramide + UDP-alpha-D-galactose = a beta-D-galactosyl-(1->4)-beta-D-glucosyl-(1<->1)-ceramide + UDP + H(+) [RHEA:62552]
  a neolactoside IV(3)-beta-GlcNAc-nLc4Cer + UDP-alpha-D-galactose = a neolactoside nLc6Cer + UDP + H(+) [RHEA:62548]
Member: N-acetylglucosaminyl-proteoglycan 4-beta-glucuronosyltransferase (EC 2.4.1.225). Genes: MDA_GLEAN10024613 (L5LIP4)
  3-O-{alpha-D-GlcNAc-[(1->4)-beta-D-GlcA-(1->4)-alpha-D-GlcNAc](n)-(1->4)-beta-D-GlcA-(1->3)-beta-D-Gal-(1->3)-beta-D-Gal-(1->4)-beta-D-Xyl}-L-seryl-[protein] + UDP-alpha-D-glucuronate = 3-O-{[(1->4)-beta-D-GlcA-(1->4)-alpha-D-GlcNAc](n+1)-(1->4)-beta-D-GlcA-(1->3)-beta-D-Gal-(1->3)-beta-D-Gal-(1->4)-beta-D-Xyl}-L-seryl-[protein] + UDP + H(+) [RHEA:20908]
Member: dolichyl-phosphate beta-D-mannosyltransferase (EC 2.4.1.83). Genes: MDA_GLEAN10010577 (L5M6P9)
  a di-trans,poly-cis-dolichyl phosphate + GDP-alpha-D-mannose = a di-trans,poly-cis-dolichyl beta-D-mannosyl phosphate + GDP [RHEA:21184]
Member: dolichyl-diphosphooligosaccharide--protein glycotransferase (EC 2.4.99.18). Genes: MDA_GLEAN10018213 (L5M4R0)
  a di-trans,poly-cis-dolichyl diphosphooligosaccharide + L-asparaginyl-[protein] = N(4)-(oligosaccharide-(1->4)-N-acetyl-beta-D-glucosaminyl-(1->4)-N-acetyl-beta-D-glucosaminyl)-L-asparaginyl-[protein] + a di-trans,poly-cis-dolichyl diphosphate + H(+) [RHEA:22980]
Member: galactosylgalactosylxylosylprotein 3-beta-glucuronosyltransferase (EC 2.4.1.135). Genes: MDA_GLEAN10009090 (L5LBQ7)
  3-O-(beta-D-galactosyl-(1->3)-beta-D-galactosyl-(1->4)-beta-D-xylosyl)-L-seryl-[protein] + UDP-alpha-D-glucuronate = 3-O-(beta-D-GlcA-(1->3)-beta-D-Gal-(1->3)-beta-D-Gal-(1->4)-beta-D-Xyl)-L-seryl-[protein] + UDP + H(+) [RHEA:24168]
Member: GDP-Man:Man1GlcNAc2-PP-dolichol alpha-1,3-mannosyltransferase (EC 2.4.1.132); GDP-Man:Man2GlcNAc2-PP-dolichol alpha-1,6-mannosyltransferase (EC 2.4.1.257). Genes: MDA_GLEAN10021534 (L5M6D1)
  a beta-D-Man-(1->4)-beta-D-GlcNAc-(1->4)-alpha-D-GlcNAc-diphospho-di-trans,poly-cis-dolichol + GDP-alpha-D-mannose = an alpha-D-Man-(1->3)-beta-D-Man-(1->4)-beta-D-GlcNAc-(1->4)-alpha-D-GlcNAc-diphospho-di-trans,poly-cis-dolichol + GDP + H(+) [RHEA:29515]
  an alpha-D-Man-(1->3)-beta-D-Man-(1->4)-beta-D-GlcNAc-(1->4)-alpha-D-GlcNAc-diphospho-di-trans,poly-cis-dolichol + GDP-alpha-D-mannose = an alpha-D-Man-(1->3)-[alpha-D-Man-(1->6)]-beta-D-Man-(1->4)-beta-D-GlcNAc-(1->4)-alpha-D-GlcNAc-diphospho-di-trans,poly-cis-dolichol + GDP + H(+) [RHEA:29519]
Member: dolichyl-P-Man:Man7GlcNAc2-PP-dolichol alpha-1,6-mannosyltransferase (EC 2.4.1.260). Genes: MDA_GLEAN10009221 (L5LFH5)
  an alpha-D-Man-(1->2)-alpha-D-Man-(1->2)-alpha-D-Man-(1->3)-[alpha-D-Man-(1->2)-alpha-D-Man-(1->3)-alpha-D-Man-(1->6)]-beta-D-Man-(1->4)-beta-D-GlcNAc-(1->4)-alpha-D-GlcNAc-diphospho-di-trans,poly-cis-dolichol + a di-trans,poly-cis-dolichyl beta-D-mannosyl phosphate = an alpha-D-Man-(1->2)-alpha-D-Man-(1->2)-alpha-D-Man-(1->3)-[alpha-D-Man-(1->2)-alpha-D-Man-(1->3)-[alpha-D-Man-(1->6)]-alpha-D-Man-(1->6)]-beta-D-Man-(1->4)-beta-D-GlcNAc-(1->4)-alpha-D-GlcNAc-diphospho-di-trans,poly-cis-dolichol + a di-trans,poly-cis-dolichyl phosphate + H(+) [RHEA:29535]
Member: glucosylceramide beta-1,4-galactosyltransferase (EC 2.4.1.274). Genes: MDA_GLEAN10010591 (L5M6Q6)
  a beta-D-glucosyl-(1<->1')-N-acylsphing-4-enine + UDP-alpha-D-galactose = a beta-D-Gal-(1->4)-beta-D-Glc-(1<->1)-Cer(d18:1(4E)) + UDP + H(+) [RHEA:31495]
Member: alkylglycerone-phosphate synthase (EC 2.5.1.26). Genes: MDA_GLEAN10026220 (L5M377)
  a long chain fatty alcohol + a 1-acylglycerone 3-phosphate = a 1-O-alkylglycerone 3-phosphate + a long-chain fatty acid + H(+) [RHEA:36171]
Member. Genes: MDA_GLEAN10017865 (L5LF75)
  3-O-[beta-D-Xyl-(1->4)-Rib-ol-P-Rib-ol-P-3-beta-D-GalNAc-(1->3)-beta-D-GlcNAc-(1->4)-(O-6-P-alpha-D-Man)]-Thr-[protein] + UDP-alpha-D-glucuronate = 3-O-[beta-D-GlcA-(1->3)-beta-D-Xyl-(1->4)-Rib-ol-P-Rib-ol-P-3-beta-D-GalNAc-(1->3)-beta-D-GlcNAc-(1->4)-(O-6-P-alpha-D-Man)]-Thr-[protein] + UDP + H(+) [RHEA:46860]
Member: type 1 galactoside alpha-(1,2)-fucosyltransferase (EC 2.4.1.69); type 2 galactoside alpha-(1,2)-fucosyltransferase (EC 2.4.1.344). Genes: MDA_GLEAN10005939 (L5LIQ1)
  a ganglioside GM1 + GDP-beta-L-fucose = a ganglioside Fuc-GM1 + GDP + H(+) [RHEA:48292]
  a neolactoside nLc4Cer(d18:1(4E)) + GDP-beta-L-fucose = a neolactoside IV(2)-alpha-Fuc-nLc4Cer(d18:1(4E)) + GDP + H(+) [RHEA:48304]
  beta-D-galactosyl-(1->3)-N-acetyl-D-galactosamine + GDP-beta-L-fucose = alpha-L-fucosyl-(1->2)-beta-D-galactosyl-(1->3)-N-acetyl-D-galactosamine + GDP + H(+) [RHEA:62964]
  a ganglioside GA1 + GDP-beta-L-fucose = a ganglioside Fuc-GA1 + GDP + H(+) [RHEA:48320]
  a beta-D-Gal-(1->3)-beta-D-GlcNAc-(1->3)-beta-D-Gal-(1->4)-beta-D-Glc-(1<->1')-Cer(d18:1(4E)) + GDP-beta-L-fucose = alpha-L-fucosyl-(1->2)- beta-D-galactosyl-(1->3)-N-acetyl-beta-D-glucosaminyl-(1->3)-beta-D-galactosyl-(1->4)-beta-D-glucosyl-(1<->1')-N-acylsphing-4-enine + GDP + H(+) [RHEA:32175]
  a beta-D-galactosyl-(1->4)-N-acetyl-beta-D-glucosaminyl derivative + GDP-beta-L-fucose = an alpha-L-Fuc-(1->2)-beta-D-Gal-(1->4)-beta-D-GlcNAc derivative + GDP + H(+) [RHEA:50668]
  Lc4Cer + GDP-beta-L-fucose = alpha-L-fucosyl-(1->2)-beta-D-galactosyl-(1->3)-N-acetyl-beta-D-glucosaminyl-(1->3)-beta-D-galactosyl-(1->4)-beta-D-glucosyl-(1<->1')-ceramide + GDP + H(+) [RHEA:48792]
  a lactoside III(4)-a-Fuc-Lc4Cer + GDP-beta-L-fucose = a lactoside IV(2),III(4)-a-[Fuc]2-Lc4Cer + GDP + H(+) [RHEA:62616]
  a beta-D-galactosyl-(1->3)-N-acetyl-beta-D-glucosaminyl derivative + GDP-beta-L-fucose = an alpha-L-Fuc-(1->2)-beta-D-Gal-(1->3)-beta-D-GlcNAc derivative + GDP + H(+) [RHEA:50664]
  a ganglioside GD1b + GDP-beta-L-fucose = a ganglioside Fuc-GD1b + GDP + H(+) [RHEA:48324]
  a neolactoside nLc4Cer + GDP-beta-L-fucose = a neolactoside IV(2)-alpha-Fuc-nLc4Cer + GDP + H(+) [RHEA:48800]
  a globoside GalGb4Cer (d18:1(4E)) + GDP-beta-L-fucose = a globoside Globo-H (d18:1(4E)) + GDP + H(+) [RHEA:42044]
  a ganglioside GM1 (d18:1(4E)) + GDP-beta-L-fucose = a ganglioside Fuc-GM1 (d18:1(4E)) + GDP + H(+) [RHEA:42040]
Member: type 1 galactoside alpha-(1,2)-fucosyltransferase (EC 2.4.1.69); type 2 galactoside alpha-(1,2)-fucosyltransferase (EC 2.4.1.344). Genes: MDA_GLEAN10005942 (L5LHZ6)
  a ganglioside GM1 + GDP-beta-L-fucose = a ganglioside Fuc-GM1 + GDP + H(+) [RHEA:48292]
  beta-D-galactosyl-(1->3)-N-acetyl-D-galactosamine + GDP-beta-L-fucose = alpha-L-fucosyl-(1->2)-beta-D-galactosyl-(1->3)-N-acetyl-D-galactosamine + GDP + H(+) [RHEA:62964]
  a ganglioside GA1 + GDP-beta-L-fucose = a ganglioside Fuc-GA1 + GDP + H(+) [RHEA:48320]
  a beta-D-Gal-(1->3)-beta-D-GlcNAc-(1->3)-beta-D-Gal-(1->4)-beta-D-Glc-(1<->1')-Cer(d18:1(4E)) + GDP-beta-L-fucose = alpha-L-fucosyl-(1->2)- beta-D-galactosyl-(1->3)-N-acetyl-beta-D-glucosaminyl-(1->3)-beta-D-galactosyl-(1->4)-beta-D-glucosyl-(1<->1')-N-acylsphing-4-enine + GDP + H(+) [RHEA:32175]
  a neolactoside nLc4Cer(d18:1(4E)) + GDP-beta-L-fucose = a neolactoside IV(2)-alpha-Fuc-nLc4Cer(d18:1(4E)) + GDP + H(+) [RHEA:48304]
  a beta-D-galactosyl-(1->4)-N-acetyl-beta-D-glucosaminyl derivative + GDP-beta-L-fucose = an alpha-L-Fuc-(1->2)-beta-D-Gal-(1->4)-beta-D-GlcNAc derivative + GDP + H(+) [RHEA:50668]
Member: polypeptide N-acetylgalactosaminyltransferase (EC 2.4.1.41). Genes: MDA_GLEAN10020713 (L5LG48), MDA_GLEAN10015124 (L5LG71), MDA_GLEAN10025497 (L5LLK5), MDA_GLEAN10012226 (L5LNE9), MDA_GLEAN10024225 (L5LPZ6), MDA_GLEAN10025704 (L5LS91), MDA_GLEAN10017582 (L5M2J8), MDA_GLEAN10021538 (L5M8Y7)
  L-threonyl-[protein] + UDP-N-acetyl-alpha-D-galactosamine = a 3-O-[N-acetyl-alpha-D-galactosaminyl]-L-threonyl-[protein] + UDP + H(+) [RHEA:52424]
  L-seryl-[protein] + UDP-N-acetyl-alpha-D-galactosamine = a 3-O-[N-acetyl-alpha-D-galactosaminyl]-L-seryl-[protein] + UDP + H(+) [RHEA:23956]
Member. Genes: MDA_GLEAN10004253 (L5M7P2)
  3-O-(alpha-D-mannosyl)-L-threonyl-[protein] + UDP-N-acetyl-alpha-D-glucosamine = 3-O-(N-acetyl-beta-D-glucosaminyl-(1->2)-alpha-D-mannosyl)-L-threonyl-[protein] + UDP + H(+) [RHEA:54128]
Member: 4-galactosyl-N-acetylglucosaminide 3-alpha-L-fucosyltransferase (EC 2.4.1.152). Genes: MDA_GLEAN10013025 (L5LPB9)
  an N-acetyl-alpha-neuraminyl-(2->3)-beta-D-galactosyl-(1->4)-N-acetyl-beta-D-glucosaminyl derivative + GDP-beta-L-fucose = an alpha-Neu5Ac-(2->3)-beta-D-Gal-(1->4)-[alpha-L-Fuc-(1->3)]-beta-D-GlcNAc derivative + GDP + H(+) [RHEA:56076]
  a beta-D-galactosyl-(1->4)-N-acetyl-beta-D-glucosaminyl derivative + GDP-beta-L-fucose = a beta-D-galactosyl-(1->4)-[alpha-L-fucosyl-(1->3)]-N-acetyl-beta-D-glucosaminyl derivative + GDP + H(+) [RHEA:14257]
  an alpha-Neu5Ac-(2->3)-beta-D-Gal-(1->4)-beta-D-GlcNAc-(1->3)-beta-D-Gal-(1->4)-beta-D-GlcNAc derivative + GDP-beta-L-fucose = an alpha-Neu5Ac-(2->3)-beta-D-Gal-(1->4)-beta-D-GlcNAc-(1->3)-beta-D-Gal-(1->4)-[alpha-L-Fuc-(1->3)]-beta-D-GlcNAc derivative + GDP + H(+) [RHEA:68044]
  an alpha-Neu5Ac-(2->3)-beta-D-Gal-(1->4)-beta-D-GlcNAc6S derivative + GDP-beta-L-fucose = an alpha-Neu5Ac-(2->3)-beta-D-Gal-(1->4)-[alpha-L-Fuc-(1->3)]-beta-D-GlcNAc6S derivative + GDP + H(+) [RHEA:62004]
Member. Genes: MDA_GLEAN10004575 (L5MEA3), MDA_GLEAN10014506 (L5MEL8)
  N(4)-(alpha-D-Man-(1->2)-alpha-D-Man-(1->2)-alpha-D-Man-(1->3)-[alpha-D-Man-(1->2)-alpha-D-Man-(1->3)-[alpha-D-Man-(1->2)-alpha-D-Man-(1->6)]-alpha-D-Man-(1->6)]-beta-D-Man-(1->4)-beta-D-GlcNAc-(1->4)-beta-D-GlcNAc)-L-asparaginyl-[protein] (N-glucan mannose isomer 9A1,2,3B1,2,3) + UDP-alpha-D-glucose = N(4)-(alpha-D-Glc-(1->3)-alpha-D-Man-(1->2)-alpha-D-Man-(1->2)-alpha-D-Man-(1->3)-[alpha-D-Man-(1->2)-alpha-D-Man-(1->3)-[alpha-D-Man-(1->2)-alpha-D-Man-(1->6)]-alpha-D-Man-(1->6)]-beta-D-Man-(1->4)-beta-D-GlcNAc-(1->4)-beta-D-GlcNAc)-L-asparaginyl-[protein] + UDP + H(+) [RHEA:61304]
Member: EGF-domain serine xylosyltransferase (EC 2.4.2.63); EGF-domain serine glucosyltransferase (EC 2.4.1.376). Genes: MDA_GLEAN10009427 (L5M2M0)
  L-seryl-[EGF-like domain protein] + UDP-alpha-D-xylose = 3-O-(beta-D-xylosyl)-L-seryl-[EGF-like domain protein] + UDP + H(+) [RHEA:62016]
  L-seryl-[EGF-like domain protein] + UDP-alpha-D-glucose = 3-O-(beta-D-glucosyl)-L-seryl-[EGF-like domain protein] + UDP + H(+) [RHEA:58116]
Member: peptide-O-fucosyltransferase (EC 2.4.1.221). Genes: MDA_GLEAN10014035 (L5LM82), MDA_GLEAN10020893 (L5M236)
  L-seryl-[protein] + GDP-beta-L-fucose = 3-O-(alpha-L-fucosyl)-L-seryl-[protein] + GDP + H(+) [RHEA:63644]
  L-threonyl-[protein] + GDP-beta-L-fucose = 3-O-(alpha-L-fucosyl)-L-threonyl-[protein] + GDP + H(+) [RHEA:70491]
Member: peptide-O-fucosyltransferase (EC 2.4.1.221). Genes: MDA_GLEAN10024951 (L5LQZ3)
  L-threonyl-[protein] + GDP-beta-L-fucose = 3-O-(alpha-L-fucosyl)-L-threonyl-[protein] + GDP + H(+) [RHEA:70491]
  L-seryl-[protein] + GDP-beta-L-fucose = 3-O-(alpha-L-fucosyl)-L-seryl-[protein] + GDP + H(+) [RHEA:63644]
Member: polyprenal reductase (EC 1.3.1.94); 3-oxo-5alpha-steroid 4-dehydrogenase (NADP(+)) (EC 1.3.1.22). Genes: MDA_GLEAN10015831 (L5MAG0)
  a di-trans,poly-cis-dolichal + NADP(+) = a di-trans,poly-cis-polyprenal + NADPH + H(+) [RHEA:80727]
  a 3-oxo-5alpha-steroid + NADP(+) = a 3-oxo-Delta(4)-steroid + NADPH + H(+) [RHEA:54384]
  androst-4-ene-3,17-dione + NADPH + H(+) = 5alpha-androstan-3,17-dione + NADP(+) [RHEA:50816]
  17beta-hydroxy-5alpha-androstan-3-one + NADP(+) = testosterone + NADPH + H(+) [RHEA:50820]
Other members. Genes: MDA_GLEAN10004316 (L5LCQ5), MDA_GLEAN10015119 (L5LFV5), MDA_GLEAN10009929 (L5LIJ5), MDA_GLEAN10013977 (L5LLX5), MDA_GLEAN10019311 (L5LM73), MDA_GLEAN10016506 (L5LQH2), MDA_GLEAN10021374 (L5LR45), MDA_GLEAN10022720 (L5LT54), MDA_GLEAN10015019 (L5LWN6), MDA_GLEAN10019382 (L5LX00), MDA_GLEAN10019383 (L5LYP7), MDA_GLEAN10006334 (L5LZW0), MDA_GLEAN10018907 (L5M0R8), MDA_GLEAN10015516 (L5M9P3), MDA_GLEAN10002708 (L5MBL1), MDA_GLEAN10003514 (L5MEC6), MDA_GLEAN10008723 (L5MF15), MDA_GLEAN10011648 (L5MIE1), MDA_GLEAN10019650 (L5MIY8), MDA_GLEAN10000244 (L5MJ97), MDA_GLEAN10001632 (L5MJU0)
